# Coenzyme metabolism > pyridoxalphosphate biosynthesis > salvage biosynthetic pathway > pyridoxal kinase (SNO1/SOS4)

Organism: Solanum lycopersicum
Source: MapMan bin assignment (PLAZA 5.0)

Genes assigned to this bin (1):
- LOC101259693 (pyridoxal kinase)

Identifier: 7.7.2.1
Parent bin: Coenzyme metabolism > pyridoxalphosphate biosynthesis > salvage biosynthetic pathway
